N(7)-methylguanine-tRNA biosynthesis in Cognatishimia activa

Class: tRNA modification. Proteins placed by automatic annotation (unreviewed entries).

Member: tRNA (guanine(46)-N(7))-methyltransferase (EC 2.1.1.33). Genes: trmB (TA5114_02389, A0A0P1ISP1)
  guanosine(46) in tRNA + S-adenosyl-L-methionine = N(7)-methylguanosine(46) in tRNA + S-adenosyl-L-homocysteine [RHEA:42708]
